Pathway: Nucleotide excision repair - Serratia marcescens WW4
KEGG pathway smw03420
Organism: Serratia marcescens WW4 (Prokaryotes > Bacteria > Enterobacteria > Serratia)
Genes are placed on KEGG's reference pathway by orthology. The organism may not use every step.
Class: Genetic Information Processing > Replication and repair

Nucleotide excision repair (NER) is a mechanism to recognize and repair bulky DNA damage caused by compounds, environmental carcinogens, and exposure to UV-light. In humans hereditary defects in the NER pathway are linked to at least three diseases: xeroderma pigmentosum (XP), Cockayne syndrome (CS), and trichothiodystrophy (TTD). The repair of damaged DNA involves at least 30 polypeptides within two different sub-pathways of NER known as transcription-coupled repair (TCR-NER) and global genome repair (GGR-NER). TCR refers to the expedited repair of lesions located in the actively transcribed strand of genes by RNA polymerase II (RNAP II). In GGR-NER the first step of damage recognition involves XPC-hHR23B complex together with XPE complex (in prokaryotes, uvrAB complex). The following steps of GGR-NER and TCR-NER are similar.

Genes:
  mfd (SMWW4_v1c20190): transcription-repair coupling factor [K03723; EC 5.6.2.4]
  uvrA (SMWW4_v1c44090): ATPase and DNA damage recognition protein of nucleotide excision repair excinuclease UvrABC [K03701]
  uvrB (SMWW4_v1c12860): excinulease of nucleotide excision repair, DNA damage recognition component [K03702]
  uvrC (SMWW4_v1c17970): excinuclease UvrABC, endonuclease subunit [K03703]
  uvrD (SMWW4_v1c01950): DNA-dependent ATPase I and helicase II [K03657; EC 5.6.2.4]
  polA (SMWW4_v1c48050): DNA polymerase I [K02335; EC 2.7.7.7]
  ligA (SMWW4_v1c35550): DNA ligase, NAD(+)-dependent [K01972; EC 6.5.1.2]
